NAD Metabolism in Legionella worsleiensis ATCC 49508
Subsystem of EMBL GEMs Legionella worsleiensis ATCC 49508, a genome-scale metabolic model of Legionella worsleiensis ATCC 49508. It holds 4 reactions and 2 genes.
The model file names no subsystems; reactions are grouped by the subsystem or pathway that their identifiers have in BiGG, VMH, KEGG or MetaCyc, so a group may be only a fragment of its pathway.

1. Nicotinate-mononucleotide adenylyltransferase, EC 6.3.5.1
   ATP + Deamino-NAD+ + L-Glutamine + H2O → AMP + L-Glutamate + H+ + NAD+ + Diphosphate  (cytosol)
   Genes: WP_058491679.1

2. Nicotinamide ribonucleotide phosphohydrolase, EC 3.1.3.5
   H2O + NMN → Phosphate + N Ribosylnicotinamide C11H15N2O5  (cytosol)
   Genes: WP_058493331.1

3. Nicotinate D-ribonucleotide synthase (ATP), EC 2.7.1.173
   ATP + Nicotinate D-ribonucleoside → ADP + H+ + Nicotinate D-ribonucleotide  (cytosol)
   Genes: WP_058493331.1

4. 5'-nucleotidase, EC 3.1.3.5
   H2O + Nicotinate D-ribonucleotide → Phosphate + Nicotinate D-ribonucleoside  (cytosol)